Organism: Xiphophorus couchianus. Proteins placed by automatic annotation (unreviewed entries).

Sub-pathway: isopentenyl diphosphate from (R)-mevalonate
Step 1 of 3: mevalonate kinase (EC 2.7.1.36). Genes: ENSXCOG00000017047.1 (A0A3B5MEV8)
  (R)-mevalonate + ATP = (R)-5-phosphomevalonate + ADP + H(+) [RHEA:17065]

Pathway: isopentenyl diphosphate biosynthesis via mevalonate pathway (isoprenoid biosynthesis) in Xiphophorus couchianus.
